One subsystem of Gut microbiome atlas model msp_1662, a genome-scale metabolic model of unclassified Lachnospiraceae (metagenomic species pangenome msp_1662): 4 reactions.
The model file names no subsystems; reactions are grouped by the subsystem or pathway that their identifiers have in BiGG, VMH, KEGG or MetaCyc, so a group may be only a fragment of its pathway.

reaction | equation | compartment | EC | gene rule | PMID
L-Gulono-1,4-lactone lactonohydrolase | H2O + L-Gulonolactone -> H+ + Gulonate | cytosol | 3.1.1.17, 3.1.1.25 | - | -
D-Glucuronolactone:NAD+ oxidoreductase | 2 H2O + NAD + Glucurone -> NADH + 3 H+ + D-Glucarate | cytosol | 1.2.1.3 | - | -
L-Dehydroascorbate lactonohydrolase | H2O + Dehydroascorbate -> H+ + 2,3-Dioxo-L-gulonate | cytosol | 3.1.1.17 | - | -
rxn07489 | H2O + L-Galactose 1-phosphate -> Phosphate + H+ + L-Galactose | cytosol | 3.1.3.- | - | -

Subsystem: Ascorbate and aldarate metabolism